7-cyano-7-deazaguanine biosynthesis in Yersinia pestis

Class: Purine metabolism. Proteins placed by automatic annotation (unreviewed entries).

Member: 6-carboxytetrahydropterin synthase (EC 4.1.2.50). Genes: YP_0313 (Q8D199), ygcM (YPO3373, A0A3N4B9V9)
  7,8-dihydroneopterin 3'-triphosphate + H2O = 6-carboxy-5,6,7,8-tetrahydropterin + triphosphate + acetaldehyde + 2 H(+) [RHEA:27966]
Member: 7-carboxy-7-deazaguanine synthase (EC 4.3.99.3). Genes: queE (YPO3374, A0A2S9PMF8)
  6-carboxy-5,6,7,8-tetrahydropterin + H(+) = 7-carboxy-7-carbaguanine + NH4(+) [RHEA:27974]
Other members. Genes: nrdG1 (YP_0312, A0AAP0VNA3)
